Organism: Aeromonas cavernicola. Proteins placed by automatic annotation (unreviewed entries).

Member: 6-carboxytetrahydropterin synthase (EC 4.1.2.50). Genes: CUC53_16930 (A0A2H9U0Q9)
  7,8-dihydroneopterin 3'-triphosphate + H2O = 6-carboxy-5,6,7,8-tetrahydropterin + triphosphate + acetaldehyde + 2 H(+) [RHEA:27966]
Member: 7-carboxy-7-deazaguanine synthase (EC 4.3.99.3). Genes: queE (CUC53_03895, A0A2H9U7S6)
  6-carboxy-5,6,7,8-tetrahydropterin + H(+) = 7-carboxy-7-carbaguanine + NH4(+) [RHEA:27974]
Member: 7-cyano-7-deazaguanine synthase (EC 6.3.4.20). Genes: queC (CUC53_11345, A0A2H9U3N4)
  7-carboxy-7-carbaguanine + NH4(+) + 2 ATP = 7-cyano-7-carbaguanine + 2 AMP + 2 diphosphate + 2 H(+) [RHEA:27982]

Pathway: 7-cyano-7-deazaguanine biosynthesis (purine metabolism) in Aeromonas cavernicola.
